Glycine biosynthesis in Eubacterium callanderi

Class: Amino-acid biosynthesis. Proteins placed by automatic annotation (unreviewed entries).

Sub-pathway: glycine from L-serine
Step 1 of 1: glycine hydroxymethyltransferase (EC 2.1.2.1). Genes: glyA (ELI_3291, E3GFB9)
  (6R)-5,10-methylene-5,6,7,8-tetrahydrofolate + glycine + H2O = (6S)-5,6,7,8-tetrahydrofolate + L-serine [RHEA:15481]
